A KEGG organism pathway
Organism: Staphylococcus pettenkoferi (Prokaryotes > Bacteria > Bacilli > Staphylococcus)
Genes are placed on KEGG's reference pathway by orthology. The organism may not use every step.

Reactions:
* Malonyl-CoA + Acyl-carrier protein => Malonyl-[acyl-carrier protein]. Malonyl-CoA + Acyl-carrier protein <=> CoA + Malonyl-[acyl-carrier protein] (R01626, EC 2.3.1.39). Catalysed by [acyl-carrier-protein] S-malonyltransferase: fabD (CEP67_00835).
* Apo-[acyl-carrier protein] => Acyl-carrier protein. CoA + Apo-[acyl-carrier protein] <=> Adenosine 3',5'-bisphosphate + Acyl-carrier protein (R01625, EC 2.7.8.7). Catalysed by holo-[acyl-carrier protein] synthase: CEP67_04370.

Other genes on the map:
* CEP67_00845: acyl carrier protein [K02078]

Name of this pathway: Mycolic acid biosynthesis - Staphylococcus pettenkoferi
KEGG pathway spet00074
Class: Metabolism > Lipid metabolism

Mycolic acids are alpha-alkyl, beta-hydroxy long-chain fatty acids, which are essential components of the cell walls of mycobacteria and related bacteria such as Nocardia and Rhodococcus. The structures of mycolic acids are composed of a meromycolic chain and an alpha-branch. Functional groups and carbon chain lengths vary depending on the genus, species and strain levels of bacteria. Corynebacteria also synthesize mycolic acids, called corynomycolic acids, which are shorter and less modified than mycobacterial mycolic acids. In mycobacteria, the biosynthetic pathway starts with de novo synthesis and elongation of fatty acids by FAS I and FAS II, respectively. FAS II products undergo further elongation, desaturation and modification to produce meromycolic acids, while carboxylation of very-long-chain acyl-CoA further elongated by FAS I yields carboxyacyl-CoA (alpha-branch). Mycolic beta-ketoester formed by condensation of the activated meromycolic chain and the carboxylated acyl chain, upon reduction, leads to the mature mycolate, TMM (trehalose monomycolate). Mycolyltransferase (Ag85) then catalyzes the transfer of a mycolate from TMM to the cell wall arabinogalactan and to other TMMs to form mAGP and TDM (trehalose dimycolate), respectively.
